# Lysine biosynthesis - Polynucleobacter paludilacus
KEGG pathway ppal00300
Organism: Polynucleobacter paludilacus (Prokaryotes > Bacteria > Betaproteobacteria > Polynucleobacter)
Derived from the reference map by orthology, which does not show that the pathway is active here.
Class: Metabolism > Amino acid metabolism

Lysine biosynthesis, succinyl-DAP pathway, aspartate => lysine (module M00016, complete in this genome)
(1) L-Aspartate => 4-Phospho-L-aspartate. ATP + L-Aspartate <=> ADP + 4-Phospho-L-aspartate (R00480, EC 2.7.2.4). Catalysed by aspartate kinase: AOC06_04870.
(2) 4-Phospho-L-aspartate => L-Aspartate 4-semialdehyde. L-Aspartate 4-semialdehyde + Orthophosphate + NADP+ <=> 4-Phospho-L-aspartate + NADPH + H+ (R02291, EC 1.2.1.11). Catalysed by aspartate-semialdehyde dehydrogenase: asd (AOC06_04265).
(3) L-Aspartate 4-semialdehyde => (2S,4S)-4-Hydroxy-2,3,4,5-tetrahydrodipicolinate. L-Aspartate 4-semialdehyde + Pyruvate <=> (2S,4S)-4-Hydroxy-2,3,4,5-tetrahydrodipicolinate + H2O (R10147, EC 4.3.3.7). Catalysed by 4-hydroxy-tetrahydrodipicolinate synthase: AOC06_04945.
(4) (2S,4S)-4-Hydroxy-2,3,4,5-tetrahydrodipicolinate => 2,3,4,5-Tetrahydrodipicolinate. 2,3,4,5-Tetrahydrodipicolinate + NAD+ + H2O <=> (2S,4S)-4-Hydroxy-2,3,4,5-tetrahydrodipicolinate + NADH + H+ (R04198, EC 1.17.1.8). Catalysed by 4-hydroxy-tetrahydrodipicolinate reductase: dapB (AOC06_01205). Alternatively: 2,3,4,5-Tetrahydrodipicolinate + NADP+ + H2O <=> (2S,4S)-4-Hydroxy-2,3,4,5-tetrahydrodipicolinate + NADPH + H+ (R04199, EC 1.17.1.8). Catalysed by 4-hydroxy-tetrahydrodipicolinate reductase: dapB.
(5) 2,3,4,5-Tetrahydrodipicolinate => N-Succinyl-2-L-amino-6-oxoheptanedioate. Succinyl-CoA + 2,3,4,5-Tetrahydrodipicolinate + H2O <=> CoA + N-Succinyl-2-L-amino-6-oxoheptanedioate (R04365, EC 2.3.1.117). Catalysed by 2,3,4,5-tetrahydropyridine-2,6-dicarboxylate N-succinyltransferase: dapD (AOC06_02955).
(6) N-Succinyl-2-L-amino-6-oxoheptanedioate <=> N-Succinyl-LL-2,6-diaminoheptanedioate. N-Succinyl-LL-2,6-diaminoheptanedioate + 2-Oxoglutarate <=> N-Succinyl-2-L-amino-6-oxoheptanedioate + L-Glutamate (R04475, EC 2.6.1.17). Catalysed by acetylornithine/N-succinyldiaminopimelate aminotransferase: AOC06_07125.
(7) N-Succinyl-LL-2,6-diaminoheptanedioate => LL-2,6-Diaminoheptanedioate. N-Succinyl-LL-2,6-diaminoheptanedioate + H2O <=> Succinate + LL-2,6-Diaminoheptanedioate (R02734, EC 3.5.1.18). Catalysed by succinyl-diaminopimelate desuccinylase: dapE (AOC06_02950).
(8) LL-2,6-Diaminoheptanedioate <=> meso-2,6-Diaminoheptanedioate (R02735, EC 5.1.1.7). Catalysed by diaminopimelate epimerase: dapF (AOC06_08390).
(9) meso-2,6-Diaminoheptanedioate => L-Lysine. meso-2,6-Diaminoheptanedioate <=> L-Lysine + CO2 (R00451, EC 4.1.1.20). Catalysed by diaminopimelate decarboxylase: lysA (AOC06_00465).

Further reactions
  meso-2,6-Diaminoheptanedioate => UDP-N-acetylmuramoyl-L-alanyl-gamma-D-glutamyl-meso-2,6-diaminopimelate. ATP + UDP-N-acetylmuramoyl-L-alanyl-D-glutamate + meso-2,6-Diaminoheptanedioate <=> ADP + Orthophosphate + UDP-N-acetylmuramoyl-L-alanyl-gamma-D-glutamyl-meso-2,6-diaminopimelate (R02788, EC 6.3.2.13). Catalysed by UDP-N-acetylmuramoyl-L-alanyl-D-glutamate--2,6-diaminopimelate ligase: AOC06_00855.
  UDP-N-acetylmuramoyl-L-alanyl-gamma-D-glutamyl-meso-2,6-diaminopimelate => UDP-N-acetylmuramoyl-L-alanyl-D-glutamyl-6-carboxy-L-lysyl-D-alanyl-D-alanine. ATP + UDP-N-acetylmuramoyl-L-alanyl-gamma-D-glutamyl-meso-2,6-diaminopimelate + D-Alanyl-D-alanine <=> ADP + Orthophosphate + UDP-N-acetylmuramoyl-L-alanyl-D-glutamyl-6-carboxy-L-lysyl-D-alanyl-D-alanine (R04617, EC 6.3.2.10). Catalysed by UDP-N-acetylmuramoyl-tripeptide--D-alanyl-D-alanine ligase: murF (AOC06_00860).
  L-Homoserine <=> L-Aspartate 4-semialdehyde. L-Homoserine + NAD+ <=> L-Aspartate 4-semialdehyde + NADH + H+ (R01773, EC 1.1.1.3). Catalysed by homoserine dehydrogenase: AOC06_06150.
  L-Homoserine <=> L-Aspartate 4-semialdehyde. L-Homoserine + NADP+ <=> L-Aspartate 4-semialdehyde + NADPH + H+ (R01775, EC 1.1.1.3). Catalysed by homoserine dehydrogenase: AOC06_06150.

Modules complete in this genome
  Lysine biosynthesis, succinyl-DAP pathway, aspartate => lysine (M00016)
